Ergosterol biosynthesis in Lachnellula cervina

Class: Steroid metabolism. Proteins placed by automatic annotation (unreviewed entries).

Other members. Genes: erg-1 (LCER1_G002951, A0A7D8YQ07)
